Organism: Caproicibacterium amylolyticum. Proteins placed by automatic annotation (unreviewed entries).

Sub-pathway: malonyl-CoA from acetyl-CoA
Step 1 of 1: biotin carboxylase (EC 6.3.4.14). Genes: accC (H6X83_07085, A0A7G9WKZ1)
  N(6)-biotinyl-L-lysyl-[protein] + hydrogencarbonate + ATP = N(6)-carboxybiotinyl-L-lysyl-[protein] + ADP + phosphate + H(+) [RHEA:13501]
Step 1 of 1: acetyl-CoA carboxytransferase (EC 2.1.3.15). Genes: H6X83_07075 (A0A7G9WKY9), accD (H6X83_07080, A0A7G9WKZ0)
  N(6)-carboxybiotinyl-L-lysyl-[protein] + acetyl-CoA = N(6)-biotinyl-L-lysyl-[protein] + malonyl-CoA [RHEA:54728]

Pathway: malonyl-CoA biosynthesis (lipid metabolism) in Caproicibacterium amylolyticum.
